A KEGG organism pathway
Organism: Opisthorchis viverrini (Southeast Asian liver fluke) (Eukaryotes > Animals > other Protostomes > Flatworms)
Derived from the reference map by orthology, which does not show that the pathway is active here.
Only part of this genome's gene assignments is listed here.

[Reactions]
* UDP-glucose <=> UDP-glucuronate. UDP-glucose + H2O + 2 NAD+ <=> UDP-glucuronate + 2 NADH + 2 H+ (R00286, EC 1.1.1.22). Catalysed by UDPglucose 6-dehydrogenase: T265_07614.
* D-Glucuronate <=> L-Gulonate. L-Gulonate + NADP+ <=> D-Glucuronate + NADPH + H+ (R01481, EC 1.1.1.2). Catalysed by alcohol dehydrogenase (NADP+): T265_12895.
* D-Glucose 1-phosphate => UDP-glucose. UTP + D-Glucose 1-phosphate <=> Diphosphate + UDP-glucose (R00289, EC 2.7.7.9). Catalysed by UTP--glucose-1-phosphate uridylyltransferase: T265_03640, T265_09173.

The pathway described above: Pentose and glucuronate interconversions - Opisthorchis viverrini (Southeast Asian liver fluke)
KEGG pathway ovi00040
Class: Metabolism > Carbohydrate metabolism
